Coenzyme A biosynthesis in Legionella shakespearei DSM 23087

Class: Cofactor biosynthesis. Proteins placed by automatic annotation (unreviewed entries).

Sub-pathway: CoA from (R)-pantothenate
Step 1 of 5: pantothenate kinase (EC 2.7.1.33). Genes: coaX (Lsha_0869, A0A0W0Z119)
  (R)-pantothenate + ATP = (R)-4'-phosphopantothenate + ADP + H(+) [RHEA:16373]
Step 3 of 5: phosphopantothenoylcysteine decarboxylase (EC 4.1.1.36); phosphopantothenate--cysteine ligase (CTP) (EC 6.3.2.5). Genes: coaBC (Lsha_0165, A0A0W0ZB21)
  N-[(R)-4-phosphopantothenoyl]-L-cysteine + H(+) = (R)-4'-phosphopantetheine + CO2 [RHEA:16793]
  (R)-4'-phosphopantothenate + L-cysteine + CTP = N-[(R)-4-phosphopantothenoyl]-L-cysteine + CMP + diphosphate + H(+) [RHEA:19397]
Step 4 of 5: pantetheine-phosphate adenylyltransferase (EC 2.7.7.3). Genes: coaD (Lsha_0268, A0A0W0Z870)
  (R)-4'-phosphopantetheine + ATP + H(+) = 3'-dephospho-CoA + diphosphate [RHEA:19801]
Step 5 of 5: dephospho-CoA kinase (EC 2.7.1.24). Genes: coaE (Lsha_1369, A0A0W0YWE6)
  3'-dephospho-CoA + ATP = ADP + CoA + H(+) [RHEA:18245]
